4-amino-2-methyl-5-diphosphomethylpyrimidine biosynthesis in Minicystis rosea
Subsystem of Minicystis-rosea (paromita98/RECONSTRUCTION-OF-GENOME-SCALE-METABOLIC-MODEL), a genome-scale metabolic model of Minicystis rosea. It holds 3 reactions and 1 gene.

reaction | equation | compartment | EC | gene rule | PMID
4-amino-2-methyl-5-phosphomethylpyrimidine synthetase | H2O + NAD + AIR → 4 H+ + NADH + 2 Formate + 4-Amino-5-phosphomethyl-2-methylpyrimidine | cytosol | 4.1.99.17 | NZ_CP016211_1_2775056_2776351 | -
ATP:4-amino-2-methyl-5-phosphomethylpyrimidine phosphotransferase | H+ + ATP + 4-Amino-5-phosphomethyl-2-methylpyrimidine ⇌ ADP + 4-Amino-2-methyl-5-diphosphomethylpyrimidine | cytosol | 2.7.4.7 | - | -
thiC (gene name) | S-Adenosyl-L-methionine + AIR → 2 H+ + L-Methionine + Formate + 4-Amino-5-phosphomethyl-2-methylpyrimidine + CO + 5'-Deoxyadenosine | cytosol | 4.1.99.17 | NZ_CP016211_1_2775056_2776351 | -